# Valine, leucine and isoleucine biosynthesis - Nakaseomyces glabratus
KEGG pathway cgr00290
Organism: Nakaseomyces glabratus (Eukaryotes > Fungi > Ascomycetes > Saccharomycetes)
Projected from a reference pathway through KEGG orthologs, so not all of it need apply to this organism.
Class: Metabolism > Amino acid metabolism

[Valine/isoleucine biosynthesis, pyruvate => valine / 2-oxobutanoate => isoleucine (module M00019, complete in this genome)]
(1) Pyruvate => (S)-2-Acetolactate. (S)-2-Acetolactate + CO2 <=> 2 Pyruvate (R00226, EC 2.2.1.6). Catalysed by acetolactate synthase I/II/III large subunit: GVI51_K03311 (2890176); acetolactate synthase I/III small subunit: GVI51_H03685 (2888632).
(2) (S)-2-Acetolactate <=> 3-Hydroxy-3-methyl-2-oxobutanoic acid (R05071, EC 1.1.1.86). Catalysed by ketol-acid reductoisomerase: ILV5 (2886604).
(3) 3-Hydroxy-3-methyl-2-oxobutanoic acid <=> (R)-2,3-Dihydroxy-3-methylbutanoate. (R)-2,3-Dihydroxy-3-methylbutanoate + NADP+ <=> 3-Hydroxy-3-methyl-2-oxobutanoic acid + NADPH + H+ (R04440, EC 1.1.1.86). Catalysed by ketol-acid reductoisomerase: ILV5.
  Alternative to steps 2-3: (S)-2-Acetolactate => (R)-2,3-Dihydroxy-3-methylbutanoate. (R)-2,3-Dihydroxy-3-methylbutanoate + NADP+ <=> (S)-2-Acetolactate + NADPH + H+ (R04439, EC 1.1.1.86). Catalysed by ketol-acid reductoisomerase: ILV5.
(4) (R)-2,3-Dihydroxy-3-methylbutanoate => 3-Methyl-2-oxobutanoic acid. (R)-2,3-Dihydroxy-3-methylbutanoate <=> 3-Methyl-2-oxobutanoic acid + H2O (R04441, EC 4.2.1.9). Catalysed by dihydroxy-acid dehydratase: GVI51_B03927 (2886651).
(5) 3-Methyl-2-oxobutanoic acid => L-Valine. L-Valine + 2-Oxoglutarate <=> 3-Methyl-2-oxobutanoic acid + L-Glutamate (R01214, EC 2.6.1.42). Catalysed by branched-chain amino acid aminotransferase: BAT1 (2887857), BAT2 (2891150).
(6) New starting compound: 2-Oxobutanoate => (S)-2-Aceto-2-hydroxybutanoate. Pyruvate + 2-Oxobutanoate <=> (S)-2-Aceto-2-hydroxybutanoate + CO2 (R08648, EC 2.2.1.6). Catalysed by acetolactate synthase I/II/III large subunit: GVI51_K03311; acetolactate synthase I/III small subunit: GVI51_H03685.
(7) (S)-2-Aceto-2-hydroxybutanoate <=> (R)-3-Hydroxy-3-methyl-2-oxopentanoate (R05069, EC 1.1.1.86). Catalysed by ketol-acid reductoisomerase: ILV5.
(8) (R)-3-Hydroxy-3-methyl-2-oxopentanoate <=> (R)-2,3-Dihydroxy-3-methylpentanoate. (R)-2,3-Dihydroxy-3-methylpentanoate + NADP+ <=> (R)-3-Hydroxy-3-methyl-2-oxopentanoate + NADPH + H+ (R05068, EC 1.1.1.86). Catalysed by ketol-acid reductoisomerase: ILV5.
(9) (R)-2,3-Dihydroxy-3-methylpentanoate => (S)-3-Methyl-2-oxopentanoic acid. (R)-2,3-Dihydroxy-3-methylpentanoate <=> (S)-3-Methyl-2-oxopentanoic acid + H2O (R05070, EC 4.2.1.9). Catalysed by dihydroxy-acid dehydratase: GVI51_B03927.
(10) (S)-3-Methyl-2-oxopentanoic acid => L-Isoleucine. L-Isoleucine + 2-Oxoglutarate <=> (S)-3-Methyl-2-oxopentanoic acid + L-Glutamate (R02199, EC 2.6.1.42). Catalysed by branched-chain amino acid aminotransferase: BAT1, BAT2.

[Leucine biosynthesis, 2-oxoisovalerate => 2-oxoisocaproate (module M00432, complete in this genome)]
(1) 3-Methyl-2-oxobutanoic acid + Acetyl-CoA => alpha-Isopropylmalate. alpha-Isopropylmalate + CoA <=> Acetyl-CoA + 3-Methyl-2-oxobutanoic acid + H2O (R01213, EC 2.3.3.13). Catalysed by 2-isopropylmalate synthase: GVI51_G04543 (2888153), GVI51_G06545 (2888233).
(2) alpha-Isopropylmalate <=> (2R,3S)-3-Isopropylmalate. alpha-Isopropylmalate <=> 2-Isopropylmaleate + H2O (R03968, EC 4.2.1.33). Catalysed by 3-isopropylmalate dehydratase: GVI51_A00231 (2886491). Then: (2R,3S)-3-Isopropylmalate <=> 2-Isopropylmaleate + H2O (R04001, EC 4.2.1.33). Catalysed by 3-isopropylmalate dehydratase: GVI51_A00231.
(3) (2R,3S)-3-Isopropylmalate => 4-Methyl-2-oxopentanoate. (2R,3S)-3-Isopropylmalate + NAD+ <=> (2S)-2-Isopropyl-3-oxosuccinate + NADH + H+ (R04426, EC 1.1.1.85). Catalysed by 3-isopropylmalate dehydrogenase: LEU2 (2888798). Then: 4-Methyl-2-oxopentanoate + CO2 <=> (2S)-2-Isopropyl-3-oxosuccinate (R01652). Non-enzymatic.

[Further reactions]
  L-Threonine => 2-Oxobutanoate. L-Threonine <=> 2-Oxobutanoate + Ammonia (R00996, EC 4.3.1.19). Catalysed by threonine dehydratase: GVI51_I04895 (2889091); L-serine/L-threonine ammonia-lyase: GVI51_B00121 (2886664).
  D-erythro-3-Methylmalate => 2-Oxobutanoate. 2-Oxobutanoate + CO2 + NADH + H+ <=> D-erythro-3-Methylmalate + NAD+ (R00994, EC 1.1.1.85). Catalysed by 3-isopropylmalate dehydrogenase: LEU2.
  L-Leucine <=> 4-Methyl-2-oxopentanoate. L-Leucine + 2-Oxoglutarate <=> 4-Methyl-2-oxopentanoate + L-Glutamate (R01090, EC 2.6.1.42). Catalysed by branched-chain amino acid aminotransferase: BAT1, BAT2.

[Compounds on the reference map, across all species]
Pyruvate; Acetyl-CoA; 2-Oxobutanoate; L-Leucine; 3-Methyl-2-oxobutanoic acid; L-Valine; L-Threonine; 4-Methyl-2-oxopentanoate; L-Isoleucine; (S)-3-Methyl-2-oxopentanoic acid; 2-Methylmaleate; alpha-Isopropylmalate; (R)-2-Methylmalate; 2-Isopropylmaleate; 3-Hydroxy-3-methyl-2-oxobutanoic acid; (2S)-2-Isopropyl-3-oxosuccinate; (R)-2,3-Dihydroxy-3-methylbutanoate; (2R,3S)-3-Isopropylmalate; (S)-2-Aceto-2-hydroxybutanoate; (R)-2,3-Dihydroxy-3-methylpentanoate; (S)-2-Acetolactate; D-erythro-3-Methylmalate; (R)-3-Hydroxy-3-methyl-2-oxopentanoate

[Modules complete in this genome]
  Valine/isoleucine biosynthesis, pyruvate => valine / 2-oxobutanoate => isoleucine (M00019)
  Isoleucine biosynthesis, threonine => 2-oxobutanoate => isoleucine (M00570)
  Leucine biosynthesis, 2-oxoisovalerate => 2-oxoisocaproate (M00432)

[Related pathways]
  Glycine, serine and threonine metabolism; Valine, leucine and isoleucine degradation; Pyruvate metabolism
